L-serine biosynthesis in Polaribacter filamentus

Class: Amino-acid biosynthesis. Proteins placed by automatic annotation (unreviewed entries).

Sub-pathway: L-serine from 3-phospho-D-glycerate
Step 1 of 3: phosphoglycerate dehydrogenase (EC 1.1.1.95); 2-oxoglutarate reductase (EC 1.1.1.399). Genes: BST83_02795 (A0A2S7KUD9)
  (2R)-3-phosphoglycerate + NAD(+) = 3-phosphooxypyruvate + NADH + H(+) [RHEA:12641]
  (R)-2-hydroxyglutarate + NAD(+) = 2-oxoglutarate + NADH + H(+) [RHEA:49612]
Step 2 of 3: phosphoserine transaminase (EC 2.6.1.52). Genes: serC (BST83_05385, A0A2S7KVH4)
  O-phospho-L-serine + 2-oxoglutarate = 3-phosphooxypyruvate + L-glutamate [RHEA:14329]
  4-(phosphooxy)-L-threonine + 2-oxoglutarate = (R)-3-hydroxy-2-oxo-4-phosphooxybutanoate + L-glutamate [RHEA:16573]
